Organism: Carpinus fangiana
Source: MapMan bin assignment (PLAZA 5.0)

Genes assigned to this bin (2):
- Cfa013450
- Cfa014983

MapMan bin: Vesicle trafficking > post-Golgi trafficking > clathrin coated vesicle (CCV) machinery > CCV accessory factor activities > adaptor protein (ECA1/2)
Identifier: 22.3.1.8.2
Parent bin: Vesicle trafficking > post-Golgi trafficking > clathrin coated vesicle (CCV) machinery > CCV accessory factor activities
